L-lysine biosynthesis via DAP pathway in Weeksella virosa DSM 16922

Class: Amino-acid biosynthesis. Proteins placed by automatic annotation (unreviewed entries).

Sub-pathway: (S)-tetrahydrodipicolinate from L-aspartate
Step 1 of 4: aspartate kinase (EC 2.7.2.4). Genes: Weevi_1140 (F0P2L0)
  L-aspartate + ATP = 4-phospho-L-aspartate + ADP [RHEA:23776]
Step 2 of 4: aspartate-semialdehyde dehydrogenase (EC 1.2.1.11). Genes: asd (Weevi_1032, F0P251)
  L-aspartate 4-semialdehyde + phosphate + NADP(+) = 4-phospho-L-aspartate + NADPH + H(+) [RHEA:24284]
Step 3 of 4: 4-hydroxy-tetrahydrodipicolinate synthase (EC 4.3.3.7). Genes: dapA (Weevi_2012, F0P1H4)
  L-aspartate 4-semialdehyde + pyruvate = (2S,4S)-4-hydroxy-2,3,4,5-tetrahydrodipicolinate + H2O + H(+) [RHEA:34171]
Step 4 of 4: 4-hydroxy-tetrahydrodipicolinate reductase (EC 1.17.1.8). Genes: dapB (Weevi_2095, F0P241)
  (S)-2,3,4,5-tetrahydrodipicolinate + NADP(+) + H2O = (2S,4S)-4-hydroxy-2,3,4,5-tetrahydrodipicolinate + NADPH + H(+) [RHEA:35331]
  (S)-2,3,4,5-tetrahydrodipicolinate + NAD(+) + H2O = (2S,4S)-4-hydroxy-2,3,4,5-tetrahydrodipicolinate + NADH + H(+) [RHEA:35323]

Sub-pathway: DL-2,6-diaminopimelate from LL-2,6-diaminopimelate
Step 1 of 1: diaminopimelate epimerase (EC 5.1.1.7). Genes: dapF (Weevi_0713, F0P0E4)
  (2S,6S)-2,6-diaminopimelate = meso-2,6-diaminopimelate [RHEA:15393]
